5-deoxystrigol biosynthesis

Organism: Musa acuminata
Source: BananaCyc enzyme list, placed on PMN pathways by enzyme name (computationally predicted pathway/genome database)

Identifier: PWY-7101
Pathway class: Plant Hormone Biosynthesis
Linked pathways: β-carotene -> β-carotene biosynthesis
Evidence in the reference record: computational

Summary (from the reference record of this pathway):
General Background Strigolactones are plant hormones that stimulate the branching and growth of symbiotic arbuscular mycorrhizal fungi, but inhibit plant shoot branching. They promote the probability of establishment of a symbiotic association between the plant and the fungi. The first strigolactone ((+)-strigol) was described from Gossypium hirsutum (cotton) infected by the root parasitic weeds Striga (witchweed) (hence the name). It has been shown that the seeds of the parasites germinated only if they were exposed to stimulant molecules present in the root exudate of the host. Although the nature of strigol was not understood at the time, it was observed that it was active at hormonal levels [PMID 17780042]. Discovery of additional strigolactones from other plants followed, such as sorgolactone from Sorghum bicolor, alectrol from Vigna unguiculata and (+)-orobanchol from Trifolium pratense (red clover). The real purpose of strigolactones, which was understood 40 years after the discovery of strigol, is to promote the formation of symbiotic associations known as arbuscular mycorrhiza, which consist of close interaction between the plants roots and Glomeromycota fungi [PMID 15944706, 16574693]. Arbuscular mycorrhiza, which are found in more than 80% of higher plant species, are one of the most ancient symbioses of land plants. The fungi acquire and deliver nutrients to the plants, which in return provide the fungi with carbohydrates produced by photosynthesis [PMID 15944687]. The lactones induce extensive hyphal branching in germinating spores of the fungi, which increases the chance of contact with the root and subsequently infecting it. The branching phenomenon has been known for more than 30 years before the identity of the chemical signal that promotes it has been traced to strigolactone. Since strigolactones are very labile and active at concentrations as low as picomolar, they are active only in close proximity to potential host roots, ensuring successful interaction between the fungi and the roots. About This Pathway Although the involvement of several dioxygenases in the pathway has been found earlier, full understanding of the earlier steps of the pathway leading to strigolactones biosynthesis was obtained only in 2012 [PMID 22422982]. The first committed step is catalyzed by a β-carotene isomerase, which converts the all-trans version of β-carotene to 9-cis-β-carotene. A dioxygenase, encoded by the CCD7 gene, cleaves this molecule between the 10' and 9' positions, producing 9-cis-10'-apo-β-carotenal (and releasing β-ionone). The key enzyme of the pathway, encoded by the CCD8 gene, catalyzes a complex reaction that involves the incorporation of two oxygen molecules and complete rearrangement, resulting in carlactone, a precursor of strigolactones that already contains some of the important structural features [PMID 22422982]. While the later steps of the pathway are not known yet, it has been proposed that only two additional steps may be necessary to obtain the synthesis of (+)-5-deoxystrigol [PMID 22422982].

Steps:
1. β-carotene <=> 9-cis-β-carotene (EC 5.2.1.14; RXN-13641)
   enzyme: beta-carotene isomerase, encoded by MA11_G10660, MA01_G07570, MA03_G11970, MA02_G10810
2. 9-cis-β-carotene + dioxygen => 9-cis-10'-apo-β-carotenal + β-ionone (EC 1.13.11.68; RXN-13642)
   enzyme: 9-cis-beta-carotene 9',10'-cleavage dioxygenase, encoded by MA11_G19370
3. 9-cis-10'-apo-β-carotenal + 2 dioxygen => carlactone + (2E,4E,6E)-7-hydroxy-4-methylhepta-2,4,6-trienal (EC 1.13.11.69; RXN-13643)
   no enzyme is linked to this step in the database
4. carlactone + dioxygen + an oxidized electron carrier => carlactone carboxylate + a reduced two electron carrier + H+ (RXN-13644)
   no enzyme is linked to this step in the database
5. carlactone carboxylate + an oxidized electron carrier + H+ => (+)-5-deoxystrigol + a reduced two electron carrier (RXN-13645)
   no enzyme is linked to this step in the database

Genes (5): MA11_G10660, MA01_G07570, MA03_G11970, MA02_G10810, MA11_G19370
